# Predicted complex DPPA4-NT5C3A
Organism: Homo sapiens
Complex Portal accession: CPX-23159

Components:
- DPPA4 (Developmental pluripotency-associated protein 4, UniProt Q7L190)
- NT5C3A (Cytosolic 5'-nucleotidase 3A, UniProt Q9H0P0)

hu.MAP: huMAP3_07499.1
Evidence: machine learning method evidence used in automatic assertion (ECO:0008004)